Platelet-mediated interactions with vascular and circulating cells
Rattus norvegicus pathway, WikiPathways WP4462
This pathway was inferred from Homo sapiens pathway WP4462.gpml (WP4462_r139061) with a 91.0% conversion rate.
Classified as: endothelial cell; thrombosis; professional antigen presenting cell; dendritic cell; neutrophil; eosinophil; leukocyte; monocyte; platelet; T cell; natural killer cell; hemostasis pathway; B cell

This pathway describes platelet-mediated interactions with vascular or circulating cells. It is adapted from figure 2 in Koupenova et al, in collaboration with Dr. Milka Koupenova. 

Platelets interact with endothelial and immune cells in the circulation, and control the response to microbes, inflammatory stimuli, and vessel damage. 
Through their TLRs or inflammatory signals, platelets can change their surface expression and release their granule content and in that way interact with different immune cells.
Platelets form heterotypic aggregates with other immune cells and initiate innate immune responses in the presence of TLR agonists and viruses (encephalomyocarditis virus, coxsackievirus B, dengue, flu and HIV). 
Platelets can also interact with dendritic cells through P-selectin, and activate them to become antigen-presenting through their CD154. 
Platelets engage the adaptive immune response by releasing their granule content which leads to IgG production and control of T-cell function. 
Similarly, platelets are able to activate the endothelium, make it more permeable, and mediate leukocyte trafficking to the inflamed endothelium. 

Description is adapted from Koupenova et al.

Interactions:
- Inflammatory signals Infection leads to (Tlr2, Tlr4) (dashed line)
- Selplg <-> cell (also taking part, side not shown in the drawing: Formation of heterotypic aggregates (HAGs))
- cell leads to (PF4, Serotonin, Ccl5, Tgfb1, Tgfb2, Tgfb3)
- cell + Dengue, flu, CMV leads to Il1b (promoted by Tlr4)
- Il1b leads to Increased endothelial permeability
- Selplg <-> Selp (also taking part, side not shown in the drawing: Formation of heterotypic aggregates (HAGs))
- cell leads to (Il1b, CCL2)
- (Il1b, CCL2) leads to Recruitment of leukocytes
- cell is converted to DCs become antigen presenting cells
- Cd40lg <-> Cd40
- Selplg <-> Selp
- Cd40 -> (Sele, Vcam1, Icam1) (transcription/translation)
- Cd40 <-> Cd40lg
- (Sele, Vcam1, Icam1) leads to Recruitment of leukocytes

Also drawn, without a connecting line: Tlr7

Genes and proteins (17): Sele, Selp, Tlr2, Il1b, Cd40, Tlr4, Tlr7, Vcam1, Icam1, Pf4, Ccl5, Tgfb1, Cd40lg, Selplg, Ccl2, Tgfb2, Tgfb3

Metabolites: Serotonin (CHEBI:28790)

Diagram labels: Neutrophil; Eosinophil; Monocyte; Dendritic cell; Endothelial cell; Platelet; NK cell; T cell; Granule content release; B cell
References:
- Koupenova M et al. (2018) Circulating Platelets as Mediators of Immunity, Inflammation, and Thrombosis. Circ Res. PMID 29348254